IMP biosynthesis via de novo pathway in Sphaerisporangium rubeum

Class: Purine metabolism. Proteins placed by automatic annotation (unreviewed entries).

Sub-pathway: 5-amino-1-(5-phospho-D-ribosyl)imidazole from N(2)-formyl-N(1)-(5-phospho-D-ribosyl)glycinamide
Step 1 of 2: phosphoribosylformylglycinamidine synthase (EC 6.3.5.3). Genes: purL (BJ992_006116, A0A7X0IK48), purS (BJ992_006113, A0A7X0IMY5)
  N(2)-formyl-N(1)-(5-phospho-beta-D-ribosyl)glycinamide + L-glutamine + ATP + H2O = 2-formamido-N(1)-(5-O-phospho-beta-D-ribosyl)acetamidine + L-glutamate + ADP + phosphate + H(+) [RHEA:17129]
Step 1 of 2: phosphoribosylformylglycinamidine synthase (EC 6.3.5.3); glutaminase (EC 3.5.1.2). Genes: purQ (BJ992_006115, A0A7X0IK47)
  N(2)-formyl-N(1)-(5-phospho-beta-D-ribosyl)glycinamide + L-glutamine + ATP + H2O = 2-formamido-N(1)-(5-O-phospho-beta-D-ribosyl)acetamidine + L-glutamate + ADP + phosphate + H(+) [RHEA:17129]
  L-glutamine + H2O = L-glutamate + NH4(+) [RHEA:15889]
Step 2 of 2: phosphoribosylformylglycinamidine cyclo-ligase (EC 6.3.3.1). Genes: purM (BJ992_006126, A0A7X0IKK8)
  2-formamido-N(1)-(5-O-phospho-beta-D-ribosyl)acetamidine + ATP = 5-amino-1-(5-phospho-beta-D-ribosyl)imidazole + ADP + phosphate + H(+) [RHEA:23032]

Sub-pathway: 5-amino-1-(5-phospho-D-ribosyl)imidazole-4-carboxylate from 5-amino-1-(5-phospho-D-ribosyl)imidazole (N5-CAIR route)
Step 1 of 2: 5-(carboxyamino)imidazole ribonucleotide synthase (EC 6.3.4.18). Genes: purK (BJ992_001428, A0A7X0IB66)
  5-amino-1-(5-phospho-beta-D-ribosyl)imidazole + hydrogencarbonate + ATP = 5-carboxyamino-1-(5-phospho-D-ribosyl)imidazole + ADP + phosphate + 2 H(+) [RHEA:19317]
Step 2 of 2: 5-(carboxyamino)imidazole ribonucleotide mutase (EC 5.4.99.18). Genes: purE (BJ992_001429, A0A7X0IBH1)
  5-carboxyamino-1-(5-phospho-D-ribosyl)imidazole + H(+) = 5-amino-1-(5-phospho-D-ribosyl)imidazole-4-carboxylate [RHEA:13193]

Sub-pathway: 5-amino-1-(5-phospho-D-ribosyl)imidazole-4-carboxamide from 5-amino-1-(5-phospho-D-ribosyl)imidazole-4-carboxylate
Step 1 of 2: phosphoribosylaminoimidazolesuccinocarboxamide synthase (EC 6.3.2.6). Genes: purC (BJ992_001443, A0A7X0IB77)
  5-amino-1-(5-phospho-D-ribosyl)imidazole-4-carboxylate + L-aspartate + ATP = (2S)-2-[5-amino-1-(5-phospho-beta-D-ribosyl)imidazole-4-carboxamido]succinate + ADP + phosphate + 2 H(+) [RHEA:22628]
Step 2 of 2: adenylosuccinate lyase (EC 4.3.2.2). Genes: BJ992_003264 (A0A7X0IH30)
  (2S)-2-[5-amino-1-(5-phospho-beta-D-ribosyl)imidazole-4-carboxamido]succinate = 5-amino-1-(5-phospho-beta-D-ribosyl)imidazole-4-carboxamide + fumarate [RHEA:23920]
  N(6)-(1,2-dicarboxyethyl)-AMP = fumarate + AMP [RHEA:16853]

Sub-pathway: IMP from 5-formamido-1-(5-phospho-D-ribosyl)imidazole-4-carboxamide
Step 1 of 1: IMP cyclohydrolase (EC 3.5.4.10); phosphoribosylaminoimidazolecarboxamide formyltransferase (EC 2.1.2.3). Genes: purH (BJ992_001347, A0A7X0IB38)
  IMP + H2O = 5-formamido-1-(5-phospho-D-ribosyl)imidazole-4-carboxamide [RHEA:18445]
  (6R)-10-formyltetrahydrofolate + 5-amino-1-(5-phospho-beta-D-ribosyl)imidazole-4-carboxamide = 5-formamido-1-(5-phospho-D-ribosyl)imidazole-4-carboxamide + (6S)-5,6,7,8-tetrahydrofolate [RHEA:22192]

Sub-pathway: N(1)-(5-phospho-D-ribosyl)glycinamide from 5-phospho-alpha-D-ribose 1-diphosphate
Step 1 of 2: amidophosphoribosyltransferase (EC 2.4.2.14). Genes: purF (BJ992_004313, A0A7X0IJJ5), purF (BJ992_006125, A0A7X0IL06)
  5-phospho-beta-D-ribosylamine + L-glutamate + diphosphate = 5-phospho-alpha-D-ribose 1-diphosphate + L-glutamine + H2O [RHEA:14905]
Step 2 of 2: phosphoribosylamine--glycine ligase (EC 6.3.4.13). Genes: purD (BJ992_000554, A0A7X0M3Y5)
  5-phospho-beta-D-ribosylamine + glycine + ATP = N(1)-(5-phospho-beta-D-ribosyl)glycinamide + ADP + phosphate + H(+) [RHEA:17453]

Sub-pathway: formate from 10-formyl-5,6,7,8-tetrahydrofolate
Step 1 of 1: formyltetrahydrofolate deformylase (EC 3.5.1.10). Genes: purU (BJ992_004700, A0A7X0IIG7)
  (6R)-10-formyltetrahydrofolate + H2O = (6S)-5,6,7,8-tetrahydrofolate + formate + H(+) [RHEA:19833]

Not placed at a step:
Other members. Genes: BJ992_002734 (A0A7X0IE57)
